Pathway: Focal adhesion - Budorcas taxicolor (takin)
KEGG pathway btax04510
Organism: Budorcas taxicolor (takin) (Eukaryotes > Animals > Mammals > Artiodactyla)
Derived from the reference map by orthology, which does not show that the pathway is active here.
Class: Cellular Processes > Cellular community - eukaryotes

Cell-matrix adhesions play essential roles in important biological processes including cell motility, cell proliferation, cell differentiation, regulation of gene expression and cell survival. At the cell-extracellular matrix contact points, specialized structures are formed and termed focal adhesions, where bundles of actin filaments are anchored to transmembrane receptors of the integrin family through a multi-molecular complex of junctional plaque proteins. Some of the constituents of focal adhesions participate in the structural link between membrane receptors and the actin cytoskeleton, while others are signalling molecules, including different protein kinases and phosphatases, their substrates, and various adapter proteins. Integrin signaling is dependent upon the non-receptor tyrosine kinase activities of the FAK and src proteins as well as the adaptor protein functions of FAK, src and Shc to initiate downstream signaling events. These signalling events culminate in reorganization of the actin cytoskeleton; a prerequisite for changes in cell shape and motility, and gene expression. Similar morphological alterations and modulation of gene expression are initiated by the binding of growth factors to their respective receptors, emphasizing the considerable crosstalk between adhesion- and growth factor-mediated signalling.

Interactions and regulation (reference wiring, genes placed by orthology)
  Key: -> activation, -| inhibition, => induced expression, =| repressed expression, --- binding, -+- dissociation, ..> indirect effect, -/- lost interaction, ... state change.
  VWF group (VWF, THBS1, THBS3, COMP, THBS2, THBS4, LAMC1, LAMB1, LAMA2, LAMA1, FN1, COL1A2, COL1A1, COL2A1, COL4A1, COL4A2, COL4A5, COL4A4, COL4A6, COL4A3, COL6A3, COL6A5, COL6A6, COL6A2, COL6A1, COL9A2, COL9A3, COL9A1, LAMA5, LAMA3, LAMA4, LAMB2, LAMB3, LAMB4, LAMC2, LAMC3, CHAD, RELN, SPP1, VTN, TNC, TNXB, TNR, TNN, IBSP, 128071425 [FN1], 128045013 [LAMB2]) -> the complex of ITGB1 group (ITGB1, ITGB3, ITGB4, ITGB5, ITGB6, ITGB7, ITGB8) + ITGA2B group (ITGA2B, ITGA1, ITGA2, ITGA3, ITGA4, ITGA5, ITGA6, ITGAV, ITGA7, ITGA8, ITGA9, ITGA10, ITGA11)
  FLNA/FLNB --- the complex of ITGB1 group + ITGA2B group
  ZYX --- ACTN1/ACTN4; ACTB/ACTG1
  ACTN1/ACTN4 --- the complex of ITGB1 group + ITGA2B group
  VASP --- the complex of ITGB1 group + ITGA2B group; ACTB/ACTG1
  EMP2 --- ITGB1 group
  ITGB1 group --- CAV1/CAV2/CAV3; PRKCA/PRKCB/PRKCG
  ITGB1 group -> SRC; PTK2
  CAV1/CAV2/CAV3 -> FYN
  FYN -> SHC1 group (SHC1, SHC2, SHC3, SHC4) (phosphorylation)
  SHC1 group -> GRB2
  GRB2 -> SOS2/SOS1
  SOS2/SOS1 -> HRAS
  HRAS -> PIK3CB group (PIK3CB, PIK3CD, PIK3CA, PIK3R3, PIK3R2, PIK3R1); RAF1
  PIK3CB group is linked to ILK, PDPK1, AKT3/AKT2/AKT1 and VAV3/VAV1/VAV2 via Phosphatidylinositol-3,4,5-trisphosphate
  PDPK1 phosphorylates AKT3/AKT2/AKT1
  AKT3/AKT2/AKT1 -| GSK3B (phosphorylation)
  GSK3B -| CTNNB1 (phosphorylation)
  CTNNB1 => CCND1/CCND2/CCND3
  ILK --- PXN
  ILK phosphorylates AKT3/AKT2/AKT1
  PXN --- the complex of ITGB1 group + ITGA2B group; VCL; PARVB/PARVG/PARVA
  PXN ..> ACTB/ACTG1
  PARVB/PARVG/PARVA --- the complex of ITGB1 group + ITGA2B group; ILK; ACTB/ACTG1
  VCL --- ACTN1/ACTN4; TLN1/TLN2; ACTB/ACTG1
  TLN1/TLN2 --- the complex of ITGB1 group + ITGA2B group
  VAV3/VAV1/VAV2 -> RAC1/RAC2/RAC3
  RAC1/RAC2/RAC3 -> PAK1 group (PAK1, PAK2, PAK3, PAK4, PAK5, PAK6)
  RAC1/RAC2/RAC3 ..> MAPK8/MAPK10/MAPK9 (phosphorylation)
  RAC1/RAC2/RAC3 -> ACTB/ACTG1 (indirect effect)
  PAK1 group phosphorylates RAF1 and MAP2K1
  PAK1 group -| MYLK group (MYLK, MYLK4, MYLK2, MYLK3) (phosphorylation)
  MYLK group -> MYL2 group (MYL2, MYL7, MYL9, MYL10, MYL11, 128067326 [MYL12]) (phosphorylation)
  MYL2 group -> ACTB/ACTG1
  RAF1 phosphorylates MAP2K1
  RAF1 -| BAD (phosphorylation)
  MAP2K1 phosphorylates MAPK3/MAPK1
  MAP2K1 -| BAD (phosphorylation)
  MAPK3/MAPK1 phosphorylates ELK1 and BCL2
  ELK1 => CCND1/CCND2/CCND3; BIRC2/BIRC3/XIAP
  MAPK8/MAPK10/MAPK9 phosphorylates JUN
  JUN => CCND1/CCND2/CCND3
  PRKCA/PRKCB/PRKCG -> PTK2 (phosphorylation)
  PTK2 -> PIK3CB group; GRB2
  PTK2 phosphorylates SRC, RASGRF1 and BCAR1
  PTK2 -> SHC1 group; PXN (phosphorylation)
  PTK2 ..> CAPN2
  RASGRF1 -> RHOA
  RHOA -> DIAPH1; ROCK1/ROCK2; PIP5K1A/PIP5K1C/PIP5K1B
  ROCK1/ROCK2 phosphorylates MYL2 group
  ROCK1/ROCK2 -| PPP1CB group (PPP1CB, PPP1CC, PPP1CA, PPP1R12A, PPP1R12B, PPP1R12C) (phosphorylation)
  PPP1CB group -| MYL2 group (dephosphorylation)
  DIAPH1 ..> ACTB/ACTG1
  PIP5K1A/PIP5K1C/PIP5K1B is linked to VCL and ACTB/ACTG1 via 1-Phosphatidyl-D-myo-inositol 4,5-bisphosphate
  SRC phosphorylates ARHGAP35/ARHGAP5
  ARHGAP35/ARHGAP5 -| RHOA
  CAPN2 -| TLN1/TLN2
  BCAR1 -> CRKL/CRK
  CRKL/CRK -> DOCK1; RAPGEF1; PXN
  RAPGEF1 -> RAP1A/RAP1B/128061218 [RAP1A]
  RAP1A/RAP1B/128061218 [RAP1A] -> MAPK8/MAPK10/MAPK9; BRAF
  BRAF phosphorylates MAP2K1
  DOCK1 -> RAC1/RAC2/RAC3
  PTEN -| PTK2 (dephosphorylation)
  PTEN -| Phosphatidylinositol-3,4,5-trisphosphate (dephosphorylation)
  Phosphatidylinositol-3,4,5-trisphosphate -> ILK; PDPK1; AKT3/AKT2/AKT1
  CDC42 -> PAK1 group
  CDC42 -> ACTB/ACTG1; RAC1/RAC2/RAC3 (indirect effect)
  EGF group (EGF, PDGFA, PDGFB, VEGFA, VEGFB, PGF, VEGFC, VEGFD, PDGFD, PDGFC, IGF1, HGF) -> EGFR group (EGFR, PDGFRA, ERBB2, IGF1R, PDGFRB, FLT1, FLT4, KDR, MET)
  EGFR group -> SHC1 group; PTK2; PIK3CB group
  EMP1 --- EGFR group

Genes
  RAF1 (128043403): RAF proto-oncogene serine/threonine-protein kinase isoform X1 [K04366; EC 2.7.11.1]
  RAC1 (128043471): ras-related C3 botulinum toxin substrate 1 [K04392]
  ITGA4 (128043513): integrin alpha-4 [K06483]
  GSK3B (128043889): glycogen synthase kinase-3 beta isoform X1 [K03083; EC 2.7.11.26]
  ACTB (128043956): actin, cytoplasmic 1 [K05692]
  MAPK3 (128043958): mitogen-activated protein kinase 3 [K04371; EC 2.7.11.24]
  SHC1 (128044445): SHC-transforming protein 1 isoform X1 [K06279]
  JUN (128044447): transcription factor Jun [K04448]
  RAP1A (128044450): ras-related protein Rap-1A [K04353]
  PIK3R3 (128044474): phosphatidylinositol 3-kinase regulatory subunit gamma [K02649]
  ITGA10 (128044498): integrin alpha-10 [K06586]
  RHOA (128044567): transforming protein RhoA [K04513]
  VAV3 (128044678): guanine nucleotide exchange factor VAV3 [K05730]
  COL9A2 (128044990): collagen alpha-2(IX) chain [K08131]
  128045013: laminin, beta 2 [K06243]
  PIP5K1A (128045470): phosphatidylinositol 4-phosphate 5-kinase type-1 alpha [K00889; EC 2.7.1.68]
  COL6A3 (128045507): collagen alpha-3(VI) chain [K06238]
  THBS3 (128045667): thrombospondin-3 isoform X1 [K04659]
  MYLK (128045701): myosin light chain kinase, smooth muscle [K00907; EC 2.7.11.18]
  PIK3CB (128045803): phosphatidylinositol 4,5-bisphosphate 3-kinase catalytic subunit beta isoform [K00922; EC 2.7.1.153]
  RELN (128046249): reelin [K06249; EC 3.4.21.-]
  LAMB4 (128046270): LOW QUALITY PROTEIN: laminin subunit beta-4 [K06245]
  LAMB1 (128046398): laminin subunit beta-1 [K05636]
  CAV1 (128046440): caveolin-1 isoform X1 [K06278]
  MYL7 (128046447): myosin regulatory light chain 2, atrial isoform [K12754]
  COL1A2 (128046458): collagen alpha-2(I) chain [K06236]
  MET (128046469): hepatocyte growth factor receptor [K05099; EC 2.7.10.1]
  ZYX (128046505): zyxin [K06273]
  CAV3 (128046664): caveolin-3 [K12959]
  HGF (128046678): hepatocyte growth factor [K05460]
  CAV2 (128046728): caveolin-2 [K12958]
  ITGA9 (128046826): integrin alpha-9 [K06585]
  ITGB8 (128046829): integrin beta-8 [K06591]
  BRAF (128046969): serine/threonine-protein kinase B-raf isoform X1 [K04365; EC 2.7.11.1]
  MAPK8 (128047244): mitogen-activated protein kinase 8 isoform X1 [K04440; EC 2.7.11.24]
  VCL (128047281): vinculin isoform X1 [K05700]
  PARVB (128047330): beta-parvin [K06275]
  PPP1R12A (128047405): protein phosphatase 1 regulatory subunit 12A [K06270]
  RAP1B (128047462): ras-related protein Rap-1b [K07836]
  RAC2 (128047644): ras-related C3 botulinum toxin substrate 2 [K07860]
  PDGFB (128047817): platelet-derived growth factor subunit B [K17386]
  COL2A1 (128048030): collagen alpha-1(II) chain [K19719]
  IGF1 (128048032): insulin-like growth factor I [K05459]
  ITGB7 (128048309): LOW QUALITY PROTEIN: integrin beta-7 [K06590]
  COL6A5 (128048315): collagen alpha-5(VI) chain [K06238]
  CCND2 (128048410): G1/S-specific cyclin-D2 [K10151]
  PARVG (128048484): gamma-parvin [K06275]
  ITGA7 (128048509): integrin alpha-7 isoform X1 [K06583]
  VWF (128048587): von Willebrand factor [K03900]
  EMP1 (128048603): epithelial membrane protein 1 [K26255]
  ITGA5 (128048841): integrin alpha-5 isoform X1 [K06484]
  KDR (128049477): vascular endothelial growth factor receptor 2 isoform X1 [K05098; EC 2.7.10.1]
  PDGFRA (128049579): platelet-derived growth factor receptor alpha [K04363; EC 2.7.10.1]
  MAPK10 (128049619): mitogen-activated protein kinase 10 [K04440; EC 2.7.11.24]
  IBSP (128049743): bone sialoprotein 2 [K06253]
  SPP1 (128049806): osteopontin [K06250]
  EGF (128050008): LOW QUALITY PROTEIN: pro-epidermal growth factor [K04357]
  FLT4 (128050341): vascular endothelial growth factor receptor 3 [K05097; EC 2.7.10.1]
  PDGFRB (128050429): platelet-derived growth factor receptor beta isoform X1 [K05089; EC 2.7.10.1]
  PIK3R2 (128050540): phosphatidylinositol 3-kinase regulatory subunit beta [K02649]
  COL6A6 (128050602): LOW QUALITY PROTEIN: collagen alpha-6(VI) chain [K06238]
  COMP (128050621): cartilage oligomeric matrix protein [K04659]
  VAV1 (128050828): proto-oncogene vav [K05730]
  DIAPH1 (128051121): protein diaphanous homolog 1 [K05740]
  SHC2 (128051196): SHC-transforming protein 2 [K17447]
  PIP5K1C (128051310): phosphatidylinositol 4-phosphate 5-kinase type-1 gamma isoform X1 [K00889; EC 2.7.1.68]
  MAPK9 (128051495): mitogen-activated protein kinase 9 isoform X1 [K04440; EC 2.7.11.24]
  EGFR (128051614): epidermal growth factor receptor isoform X1 [K04361; EC 2.7.10.1]
  TNC (128052187): tenascin isoform X1 [K06252]
  TLN1 (128052212): talin-1 [K06271]
  PIP5K1B (128052473): phosphatidylinositol 4-phosphate 5-kinase type-1 beta [K00889; EC 2.7.1.68]
  SHC3 (128052614): SHC-transforming protein 3 [K17448]
  THBS2 (128053041): thrombospondin-2 [K04659]
  LAMB2 (128053060): laminin subunit beta-2 isoform X1 [K06243]
  LAMA2 (128053075): laminin subunit alpha-2 [K05637]
  LAMA4 (128053220): laminin subunit alpha-4 [K06241]
  FYN (128053552): tyrosine-protein kinase Fyn isoform X1 [K05703; EC 2.7.10.2]
  ACTN1 (128053759): alpha-actinin-1 isoform X1 [K05699]
  SOS2 (128053892): son of sevenless homolog 2 [K03099]
  SHC4 (128054009): SHC-transforming protein 4 [K17449]
  MAP2K1 (128054045): dual specificity mitogen-activated protein kinase kinase 1 [K04368; EC 2.7.12.2]
  PAK6 (128054088): serine/threonine-protein kinase PAK 6 [K05735; EC 2.7.11.1]
  ITGA11 (128054246): integrin alpha-11 [K06587]
  PGF (128054318): placenta growth factor [K16859]
  TLN2 (128054345): talin-2 isoform X1 [K06271]
  THBS1 (128054540): thrombospondin-1 isoform X1 [K16857]
  THBS4 (128054588): thrombospondin-4 [K04659]
  FLNB (128055103): filamin-B isoform X1 [K27392]
  PPP1CB (128055125): serine/threonine-protein phosphatase PP1-beta catalytic subunit [K06269; EC 3.1.3.16]
  ROCK2 (128055373): rho-associated protein kinase 2 [K17388; EC 2.7.11.39]
  SOS1 (128055374): son of sevenless homolog 1 [K03099]
  CCND3 (128055411): G1/S-specific cyclin-D3 [K10152]
  VAV2 (128055501): guanine nucleotide exchange factor VAV2 [K05730]
  VEGFA (128055613): vascular endothelial growth factor A [K05448]
  LAMC3 (128056135): laminin subunit gamma-3 [K06247]
  TNXB (128056428): LOW QUALITY PROTEIN: tenascin-X [K06252]
  RAPGEF1 (128056845): rap guanine nucleotide exchange factor 1 isoform X1 [K06277]
  MYLK4 (128056971): myosin light chain kinase family member 4 [K00907; EC 2.7.11.18]
  PAK2 (128057235): serine/threonine-protein kinase PAK 2 [K04410; EC 2.7.11.1]
  FLT1 (128057485): vascular endothelial growth factor receptor 1 isoform X1 [K05096; EC 2.7.10.1]
  COL6A2 (128057689): collagen alpha-2(VI) chain [K06238]
  COL4A1 (128057793): collagen alpha-1(IV) chain [K06237]
  COL4A2 (128057845): collagen alpha-2(IV) chain [K06237]
  SRC (128058174): proto-oncogene tyrosine-protein kinase Src [K05704; EC 2.7.10.2]
  CTNNB1 (128058237): catenin beta-1 [K02105]
  MYL9 (128058295): myosin regulatory light polypeptide 9 [K12755]
  ITGA8 (128058543): integrin alpha-8 [K06584]
  COL9A3 (128058571): collagen alpha-3(IX) chain [K08131]
  PAK5 (128058601): serine/threonine-protein kinase PAK 5 [K05736; EC 2.7.11.1]
  LAMA5 (128058740): laminin subunit alpha-5 [K06240]
  ITGB1 (128058839): integrin beta-1 isoform X1 [K05719]
  MYLK2 (128058891): myosin light chain kinase 2, skeletal/cardiac muscle [K00907; EC 2.7.11.18]
  PTK2 (128059235): focal adhesion kinase 1 isoform X1 [K05725; EC 2.7.10.2]
  COL9A1 (128059283): collagen alpha-1(IX) chain [K08131]
  PARVA (128060108): alpha-parvin [K06275]
  BIRC2 (128060118): LOW QUALITY PROTEIN: baculoviral IAP repeat-containing protein 2 [K16060]
  PDPK1 (128060129): 3-phosphoinositide-dependent protein kinase 1 [K06276; EC 2.7.11.1]
  BIRC3 (128060491): baculoviral IAP repeat-containing protein 3 [K16060]
  PDGFD (128060743): platelet-derived growth factor D [K05450]
  COL6A1 (128060926): collagen alpha-1(VI) chain [K06238]
  ILK (128061035): integrin-linked protein kinase [K06272; EC 2.7.11.1]
  CAPN2 (128061180): calpain-2 catalytic subunit [K03853; EC 3.4.22.53]
  128061218: Ras-related protein Rap-1A [K04353]
  PPP1R12B (128061235): protein phosphatase 1 regulatory subunit 12B isoform X1 [K12329]
  ITGAV (128061467): integrin alpha-V [K06487]
  AKT3 (128061491): RAC-gamma serine/threonine-protein kinase [K04456; EC 2.7.11.1]
  ITGB5 (128061565): integrin beta-5 [K06588]
  LAMC2 (128061574): laminin subunit gamma-2 [K06246]
  TNR (128061587): tenascin-R [K06252]
  LAMB3 (128061642): laminin subunit beta-3 [K06244]
  PIK3CD (128061813): phosphatidylinositol 4,5-bisphosphate 3-kinase catalytic subunit delta isoform isoform X1 [K00922; EC 2.7.1.153]
  TNN (128061818): tenascin-N [K06252]
  LAMC1 (128061859): laminin subunit gamma-1 [K05635]
  MYL2 (128062159): myosin regulatory light chain 2, ventricular/cardiac muscle isoform isoform X1 [K10351]
  MAPK1 (128062160): mitogen-activated protein kinase 1 [K04371; EC 2.7.11.24]
  PPP1CC (128062181): serine/threonine-protein phosphatase PP1-gamma catalytic subunit [K06269; EC 3.1.3.16]
  PDGFC (128062428): platelet-derived growth factor C [K05450]
  CRKL (128062501): crk-like protein [K04438]
  PXN (128062630): paxillin isoform X1 [K05760]
  MYLK3 (128062797): myosin light chain kinase 3 isoform X1 [K00907; EC 2.7.11.18]
  PAK4 (128062878): serine/threonine-protein kinase PAK 4 [K05734; EC 2.7.11.1]
  BCAR1 (128062963): LOW QUALITY PROTEIN: breast cancer anti-estrogen resistance protein 1 [K05726]
  PRKCG (128063096): protein kinase C gamma type [K19663; EC 2.7.11.13]
  PPP1R12C (128063185): protein phosphatase 1 regulatory subunit 12C [K17457]
  VASP (128063285): vasodilator-stimulated phosphoprotein isoform X1 [K06274]
  ITGA6 (128063440): integrin alpha-6 isoform X1 [K06485]
  MYL11 (128063455): myosin regulatory light chain 11 [K12758]
  ACTN4 (128063664): alpha-actinin-4 isoform X1 [K05699]
  AKT2 (128063870): RAC-beta serine/threonine-protein kinase [K04456; EC 2.7.11.1]
  ARHGAP35 (128064183): rho GTPase-activating protein 35 [K05732]
  ACTG1 (128064385): actin, cytoplasmic 2 [K05692]
  ITGB4 (128064497): integrin beta-4 [K06525]
  ERBB2 (128064538): receptor tyrosine-protein kinase erbB-2 [K05083; EC 2.7.10.1]
  GRB2 (128064562): growth factor receptor-bound protein 2 [K04364]
  CHAD (128064700): chondroadherin [K06248]
  CRK (128064843): adapter molecule crk isoform X1 [K04438]
  ITGB3 (128064875): integrin beta-3 [K06493]
  ITGA3 (128065072): integrin alpha-3 [K06482]
  COL1A1 (128065257): collagen alpha-1(I) chain [K06236]
  ITGA2B (128065265): integrin alpha-IIb [K06476]
  PRKCA (128065393): protein kinase C alpha type isoform X1 [K02677; EC 2.7.11.13]
  VTN (128065568): vitronectin [K06251]
  RAC3 (128065663): ras-related C3 botulinum toxin substrate 3 [K07861]
  PDGFA (128065733): platelet-derived growth factor subunit A isoform X1 [K04359]
  ITGA1 (128065939): integrin alpha-1 [K06480]
  ITGA2 (128066170): integrin alpha-2 [K06481]
  PIK3R1 (128066235): phosphatidylinositol 3-kinase regulatory subunit alpha [K02649]
  CDC42 (128066401): cell division control protein 42 homolog isoform X1 [K04393]
  PRKCB (128066420): protein kinase C beta type [K19662; EC 2.7.11.13]
  IGF1R (128066571): insulin-like growth factor 1 receptor [K05087; EC 2.7.10.1]
  RASGRF1 (128066726): ras-specific guanine nucleotide-releasing factor 1 [K04349]
  ARHGAP5 (128066877): rho GTPase-activating protein 5 [K13709]
  AKT1 (128067048): RAC-alpha serine/threonine-protein kinase [K04456; EC 2.7.11.1]
  LAMA3 (128067291): laminin subunit alpha-3 [K06240]
  128067326: myosin regulatory light polypeptide 9 isoform X1 [K12757]
  ROCK1 (128067328): rho-associated protein kinase 1 [K04514; EC 2.7.11.39]
  BCL2 (128067358): apoptosis regulator Bcl-2 isoform X1 [K02161]
  LAMA1 (128067370): laminin subunit alpha-1 [K05637]
  DOCK1 (128067963): dedicator of cytokinesis protein 1 isoform X1 [K13708]
  PTEN (128068055): phosphatidylinositol 3,4,5-trisphosphate 3-phosphatase and dual-specificity protein phosphatase PTEN [K01110; EC 3.1.3.16, 3.1.3.48, 3.1.3.67]
  FN1 (128068063): fibronectin isoform X1 [K05717]
  VEGFC (128068325): vascular endothelial growth factor C [K05449]
  EMP2 (128068476): epithelial membrane protein 2 [K26256]
  PAK1 (128068496): serine/threonine-protein kinase PAK 1 [K04409; EC 2.7.11.1]
  PPP1CA (128068503): serine/threonine-protein phosphatase PP1-alpha catalytic subunit [K06269; EC 3.1.3.16]
  ITGB6 (128068538): integrin beta-6 [K06589]
  HRAS (128068689): GTPase HRas isoform X1 [K02833]
  PIK3CA (128068699): phosphatidylinositol 4,5-bisphosphate 3-kinase catalytic subunit alpha isoform [K00922; EC 2.7.1.153]
  VEGFB (128068711): vascular endothelial growth factor B isoform X1 [K16858]
  BAD (128068977): bcl2-associated agonist of cell death [K02158]
  CCND1 (128069030): G1/S-specific cyclin-D1 [K04503]
  COL4A5 (128069713): collagen alpha-5(IV) chain [K06237]
  PAK3 (128069841): serine/threonine-protein kinase PAK 3 [K05733; EC 2.7.11.1]
  COL4A4 (128070152): collagen alpha-4(IV) chain [K06237]
  COL4A6 (128070154): collagen alpha-6(IV) chain [K06237]
  XIAP (128070186): E3 ubiquitin-protein ligase XIAP [K04725; EC 2.3.2.27]
  FLNA (128070229): filamin-A isoform X1 [K04437]
  VEGFD (128070311): vascular endothelial growth factor D [K05449]
  ELK1 (128070470): ETS domain-containing protein Elk-1 [K04375]
  128071425: fibronectin-like [K05717]
  COL4A3 (128071532): collagen alpha-3(IV) chain [K06237]
  MYL10 (128071534): myosin regulatory light chain 10 [K12756]

Compounds on the reference map, across all species
1-Phosphatidyl-D-myo-inositol 4,5-bisphosphate; Phosphatidylinositol-3,4,5-trisphosphate

Related pathways
  MAPK signaling pathway; Cytokine-cytokine receptor interaction; Phosphatidylinositol signaling system; Cell cycle; PI3K-Akt signaling pathway; Wnt signaling pathway; ECM-receptor interaction; Regulation of actin cytoskeleton
